Organism: Oryza brachyantha
Source: MapMan bin assignment (PLAZA 5.0)

Genes assigned to this bin (1):
- LOC102720873 (alpha-1,3/1,6-mannosyltransferase ALG2)

MapMan bin: Protein modification > glycosylation > N-linked glycosylation > dolichol-phosphate-linked oligosaccharide precursor assembly > alpha-1,3/1,6-mannosyltransferase (ALG2)
Identifier: 18.1.1.4.4
Parent bin: Protein modification > glycosylation > N-linked glycosylation > dolichol-phosphate-linked oligosaccharide precursor assembly
